A KEGG organism pathway
Organism: Achromobacter veterisilvae (Prokaryotes > Bacteria > Betaproteobacteria > Achromobacter)
Genes are placed on KEGG's reference pathway by orthology. The organism may not use every step.
Only part of this genome's gene assignments is listed here.

[Reactions]
  Phosphoenolpyruvate <=> 3-Phosphonopyruvate (R00661, EC 5.4.2.9). Catalysed by phosphoenolpyruvate phosphomutase: WHX56_26760.
  Phosphonoacetaldehyde => Acetaldehyde. Phosphonoacetaldehyde + H2O <=> Acetaldehyde + Orthophosphate (R00747, EC 3.11.1.1). Catalysed by phosphonoacetaldehyde hydrolase: phnX (WHX56_13345).
  Methylphosphonate => alpha-D-Ribose 1-methylphosphonate 5-triphosphate. ATP + Methylphosphonate <=> alpha-D-Ribose 1-methylphosphonate 5-triphosphate + Adenine (R10185, EC 2.7.8.37). Catalysed by alpha-D-ribose 1-methylphosphonate 5-triphosphate synthase subunit PhnL: phnL (WHX56_27900); alpha-D-ribose 1-methylphosphonate 5-triphosphate synthase subunit PhnH: phnH (WHX56_27920); alpha-D-ribose 1-methylphosphonate 5-triphosphate synthase subunit PhnG: phnG (WHX56_27925).
  N-Monomethyl-2-aminoethylphosphonate => Phosphonoacetaldehyde. N-Monomethyl-2-aminoethylphosphonate + Oxygen + H2O <=> Phosphonoacetaldehyde + Methylamine + Hydrogen peroxide (R13384, EC 1.5.3.27). Catalysed by 2-(methylaminoethyl)phosphonate oxidase: WHX56_13355.
  2-Aminoethylphosphonate => Phosphonoacetaldehyde. 2-Aminoethylphosphonate + Oxygen + H2O <=> Phosphonoacetaldehyde + Ammonia + Hydrogen peroxide (R13389, EC 1.5.3.27). Catalysed by 2-(methylaminoethyl)phosphonate oxidase: WHX56_13355.

Name of this pathway: Phosphonate and phosphinate metabolism - Achromobacter veterisilvae
KEGG pathway avh00440
Class: Metabolism > Metabolism of other amino acids
